# RNA biosynthesis > transcriptional regulation > B3  transcription factor superfamily > transcription factor (REM)

Organism: Carpinus fangiana
Source: MapMan bin assignment (PLAZA 5.0)

Genes assigned to this bin (19):
- Cfa016920
- Cfa015903
- Cfa000346
- Cfa010546
- Cfa018483
- Cfa012230
- Cfa016245
- Cfa011927
- Cfa012233
- Cfa004008
- Cfa010548
- Cfa009897
- Cfa005473
- Cfa015909
- Cfa012186
- Cfa015902
- Cfa016244
- Cfa012228
- Cfa009909

Identifier: 15.5.5.2
Parent bin: RNA biosynthesis > transcriptional regulation > B3  transcription factor superfamily
